# Photosynthesis > photorespiration > glycolate oxidase

Organism: Solanum tuberosum
Source: MapMan bin assignment (PLAZA 5.0)

Genes assigned to this bin (3):
- LOC102603281 (peroxisomal (S)-2-hydroxy-acid oxidase GLO1)
- LOC102604120 (peroxisomal (S)-2-hydroxy-acid oxidase GLO1-like)
- LOC102606127 (peroxisomal (S)-2-hydroxy-acid oxidase GLO1)

Identifier: 1.3.2
Parent bin: Photosynthesis > photorespiration
